Target: Arl4d
Organism: Rattus norvegicus (translated from human by orthology)
Identifier: A0A8I5ZPR4

Regulation collected from pathway and interaction resources:
Tgfbr1 acts on Arl4d [HPRD, PhosphoPoint; PMID 15761153]
A6HC66 regulates transcription of Arl4d [HTRIdb; PMID 19828020]
Binding partners, no direction known: A0A8I5ZZN6 [HPRD, SPIKE; PMID 16169070]; App [HINT, InnateDB; PMID 21244100, 21832049]; Arl6ip1 [HPRD, SPIKE; PMID 10508919, 16189514]; Dnaja1 [HPRD, SPIKE; PMID 16169070]; Eif2b1 [HPRD, SPIKE; PMID 16169070]; Eml4 [HPRD, SPIKE; PMID 16169070]; Eprs1 [HPRD, SPIKE; PMID 16169070]; Ndrg1 [HPRD, SPIKE; PMID 16169070]; Pgam1 [HPRD, SPIKE; PMID 16169070]; Snrpn [HPRD, SPIKE; PMID 16169070]; Tle1 [HPRD, SPIKE; PMID 16169070]; Unc119 [HPRD, SPIKE; PMID 16169070]